MapMan bin: Nutrient uptake > metal homeostasis > copper > uptake transport
Species: Punica granatum
Database: MapMan bin assignment (PLAZA 5.0)
Identifier: 25.4.3.2
Parent bin: Nutrient uptake > metal homeostasis > copper
Child terms with annotated genes: Nutrient uptake > metal homeostasis > copper > uptake transport > copper transporter (COPT) (7); Nutrient uptake > metal homeostasis > copper > uptake transport > copper chaperone (CCH) (2)

Nutrient uptake > metal homeostasis > copper > uptake transport > copper transporter (COPT) (7):
PGR044G2188, PGR119G1867, PGR119G0451, PGR119G0465, PGR142G3331, PGR031G0435, PGR031G0974

Nutrient uptake > metal homeostasis > copper > uptake transport > copper chaperone (CCH) (2):
PGR044G1282, PGR142G3593
